Organism: Bos taurus

Ligands in cell-cell communication lists:
1. CRIPTO: listed by ConnectomeDB2025; inferred from the human pair; PMID 11485994
2. GDF11: listed by ConnectomeDB2025; inferred from the human pair; PMID 16845371
3. GDF3: listed by ConnectomeDB2025; inferred from the human pair; PMID 18480259
4. INHBA (Inhibin beta A chain): listed by ConnectomeDB2025; inferred from the human pair; PMID 15196700
5. INHBB (Inhibin beta B chain): listed by ConnectomeDB2025; inferred from the human pair; PMID 15196700
6. INHBC: listed by ConnectomeDB2025; inferred from the human pair; PMID 35736809, 39283655
7. INHBE: listed by ConnectomeDB2025; inferred from the human pair; PMID 37523551, 38533769
8. NODAL: listed by ConnectomeDB2025; inferred from the human pair; PMID 11485994, 12606401

Receptor: ACVR1C